A KEGG organism pathway
Organism: Sphaerodactylus townsendi (Townsend's least gecko) (Eukaryotes > Animals > Reptiles > Squamata)
Genes are placed on KEGG's reference pathway by orthology. The organism may not use every step.

## Reactions
  cis-Aconitate => Itaconate. cis-Aconitate <=> Itaconate + CO2 (R02243, EC 4.1.1.6). Catalysed by aconitate decarboxylase: ACOD1 (125431603), 125443008.
  (3S)-Citramalyl-CoA <=> Pyruvate. (3S)-Citramalyl-CoA <=> Acetyl-CoA + Pyruvate (R00237, EC 4.1.3.25). Catalysed by (S)-citramalyl-CoA lyase: CLYBL (125430448).

Name of this pathway: C5-Branched dibasic acid metabolism - Sphaerodactylus townsendi (Townsend's least gecko)
KEGG pathway stow00660
Class: Metabolism > Carbohydrate metabolism
